Amino acid metabolism > degradation > arginine > urease accessory protein activities > ureG-type urease accessory protein
Arabidopsis thaliana, MapMan bin assignment (Mercator4 X4, Ensembl Plants 39)

Identifier: 4.2.1.3.3
Parent bin: Amino acid metabolism > degradation > arginine > urease accessory protein activities

Genes assigned to this bin (1):
- UREG (urease accessory protein G)
